A KEGG organism pathway
Organism: Thalassotalea psychrophila (Prokaryotes > Bacteria > other Gammaproteobacteria > Thalassotalea)
Derived from the reference map by orthology, which does not show that the pathway is active here.
Only part of this genome's gene assignments is listed here.

Reaction sequence 1
1. Acetyl-CoA + Oxaloacetate <=> Citrate. Citrate + CoA <=> Acetyl-CoA + H2O + Oxaloacetate (R00351, EC 2.3.3.1, 2.3.3.5). Catalysed by citrate synthase: RGQ13_11260; 2-methylcitrate synthase: prpC (RGQ13_11895).
2. Citrate <=> Isocitrate. Citrate <=> cis-Aconitate + H2O (R01325, EC 4.2.1.3). Catalysed by aconitate hydratase 2 / 2-methylisocitrate dehydratase: acnB (RGQ13_03205). Then: Isocitrate <=> cis-Aconitate + H2O (R01900, EC 4.2.1.3). Catalysed by aconitate hydratase 2 / 2-methylisocitrate dehydratase: acnB. Alternatively: Citrate <=> Isocitrate (R01324, EC 4.2.1.3). Catalysed by aconitate hydratase 2 / 2-methylisocitrate dehydratase: acnB.
3. Isocitrate => 2-Oxoglutarate. Isocitrate + NADP+ <=> Oxalosuccinate + NADPH + H+ (R01899, EC 1.1.1.42). Catalysed by isocitrate dehydrogenase: RGQ13_10625. Then: Oxalosuccinate <=> 2-Oxoglutarate + CO2 (R00268, EC 1.1.1.42). Catalysed by isocitrate dehydrogenase: RGQ13_10625. Alternatively: Isocitrate + NADP+ <=> 2-Oxoglutarate + CO2 + NADPH + H+ (R00267, EC 1.1.1.42). Catalysed by isocitrate dehydrogenase: RGQ13_10625. Alternatively: Isocitrate + NAD+ <=> 2-Oxoglutarate + CO2 + NADH + H+ (R00709, EC 1.1.1.41). Catalysed by isocitrate dehydrogenase (NAD+): RGQ13_06960.
4. 2-Oxoglutarate + Enzyme N6-(lipoyl)lysine => [Dihydrolipoyllysine-residue succinyltransferase] S-succinyldihydrolipoyllysine. 2-Oxoglutarate + Thiamin diphosphate <=> 3-Carboxy-1-hydroxypropyl-ThPP + CO2 (R00621, EC 1.2.4.2). Catalysed by 2-oxoglutarate dehydrogenase E1 component: RGQ13_11235. Then: 3-Carboxy-1-hydroxypropyl-ThPP + Enzyme N6-(lipoyl)lysine <=> [Dihydrolipoyllysine-residue succinyltransferase] S-succinyldihydrolipoyllysine + Thiamin diphosphate (R03316, EC 1.2.4.2). Catalysed by 2-oxoglutarate dehydrogenase E1 component: RGQ13_11235. Alternatively: 2-Oxoglutarate + Enzyme N6-(lipoyl)lysine <=> [Dihydrolipoyllysine-residue succinyltransferase] S-succinyldihydrolipoyllysine + CO2 (R01700, EC 1.2.4.2). Catalysed by 2-oxoglutarate dehydrogenase E1 component: RGQ13_11235.
5. [Dihydrolipoyllysine-residue succinyltransferase] S-succinyldihydrolipoyllysine <=> Succinyl-CoA + Enzyme N6-(dihydrolipoyl)lysine. Succinyl-CoA + Enzyme N6-(dihydrolipoyl)lysine <=> CoA + [Dihydrolipoyllysine-residue succinyltransferase] S-succinyldihydrolipoyllysine (R02570, EC 2.3.1.61). Catalysed by 2-oxoglutarate dehydrogenase E2 component (dihydrolipoamide succinyltransferase): odhB (RGQ13_11230).
6. Enzyme N6-(dihydrolipoyl)lysine <=> Enzyme N6-(lipoyl)lysine. Enzyme N6-(dihydrolipoyl)lysine + NAD+ <=> Enzyme N6-(lipoyl)lysine + NADH + H+ (R07618, EC 1.8.1.4). Catalysed by dihydrolipoyl dehydrogenase: lpdA (RGQ13_03170), lpdA (RGQ13_08410).
Alternative to steps 4-5: 2-Oxoglutarate <=> Succinyl-CoA. 2 Reduced ferredoxin + Succinyl-CoA + CO2 + 2 H+ <=> 2 Oxidized ferredoxin + 2-Oxoglutarate + CoA (R01197, EC 1.2.7.11, 1.2.7.3). Catalysed by 2-oxoglutarate/2-oxoacid ferredoxin oxidoreductase subunit alpha: RGQ13_08995; 2-oxoglutarate/2-oxoacid ferredoxin oxidoreductase subunit beta: RGQ13_08990.
7. Succinyl-CoA <=> Succinate. ATP + Succinate + CoA <=> ADP + Orthophosphate + Succinyl-CoA (R00405, EC 6.2.1.5). Catalysed by succinyl-CoA synthetase alpha subunit: sucD (RGQ13_11215); succinyl-CoA synthetase beta subunit: sucC (RGQ13_11220).
8. Succinate <=> Fumarate. Quinone + Succinate <=> Hydroquinone + Fumarate (R02164, EC 1.3.5.1). Catalysed by succinate dehydrogenase flavoprotein subunit: sdhA (RGQ13_11245); succinate dehydrogenase iron-sulfur subunit: RGQ13_11240; succinate dehydrogenase cytochrome b subunit: sdhC (RGQ13_11255); succinate dehydrogenase membrane anchor subunit: sdhD (RGQ13_11250).
9. Fumarate <=> (S)-Malate. (S)-Malate <=> Fumarate + H2O (R01082, EC 4.2.1.2). Catalysed by fumarate hydratase, class I: RGQ13_12665.
10. (S)-Malate <=> Oxaloacetate. (S)-Malate + NAD+ <=> Oxaloacetate + NADH + H+ (R00342, EC 1.1.1.37). Catalysed by malate dehydrogenase: mdh (RGQ13_16070).

Reaction sequence 2
1. Pyruvate + Thiamin diphosphate => 2-(alpha-Hydroxyethyl)thiamine diphosphate. Pyruvate + Thiamin diphosphate <=> 2-(alpha-Hydroxyethyl)thiamine diphosphate + CO2 (R00014, EC 1.2.4.1). Catalysed by pyruvate dehydrogenase E1 component: aceE (RGQ13_03160).
2. 2-(alpha-Hydroxyethyl)thiamine diphosphate + Enzyme N6-(lipoyl)lysine <=> [Dihydrolipoyllysine-residue acetyltransferase] S-acetyldihydrolipoyllysine + Thiamin diphosphate (R03270, EC 1.2.4.1). Catalysed by pyruvate dehydrogenase E1 component: aceE.
3. [Dihydrolipoyllysine-residue acetyltransferase] S-acetyldihydrolipoyllysine <=> Acetyl-CoA + Enzyme N6-(dihydrolipoyl)lysine. Acetyl-CoA + Enzyme N6-(dihydrolipoyl)lysine <=> CoA + [Dihydrolipoyllysine-residue acetyltransferase] S-acetyldihydrolipoyllysine (R02569, EC 2.3.1.12). Catalysed by pyruvate dehydrogenase E2 component (dihydrolipoyllysine-residue acetyltransferase): aceF (RGQ13_03165).
Alternative to steps 1-3: Pyruvate => Acetyl-CoA. Pyruvate + CoA + NAD+ <=> Acetyl-CoA + CO2 + NADH + H+ (R00209, EC 1.2.1.104). Catalysed by pyruvate dehydrogenase E1 component: aceE; dihydrolipoyl dehydrogenase: lpdA; pyruvate dehydrogenase E2 component (dihydrolipoyllysine-residue acetyltransferase): aceF. Alternatively: 2 Reduced ferredoxin + Acetyl-CoA + CO2 + 2 H+ <=> 2 Oxidized ferredoxin + Pyruvate + CoA (R01196, EC 1.2.7.11). Catalysed by 2-oxoglutarate/2-oxoacid ferredoxin oxidoreductase subunit alpha: RGQ13_08995; 2-oxoglutarate/2-oxoacid ferredoxin oxidoreductase subunit beta: RGQ13_08990.
4. Enzyme N6-(dihydrolipoyl)lysine <=> Enzyme N6-(lipoyl)lysine. Reaction R07618 (lpdA), as in step 6 of reaction sequence 1.

Further reactions
Oxaloacetate => Phosphoenolpyruvate. ATP + Oxaloacetate <=> ADP + Phosphoenolpyruvate + CO2 (R00341, EC 4.1.1.49). Catalysed by phosphoenolpyruvate carboxykinase (ATP): pckA (RGQ13_00975).

This pathway is Citrate cycle (TCA cycle) - Thalassotalea psychrophila.
KEGG pathway tpsy00020
Class: Metabolism > Carbohydrate metabolism

The citrate cycle (TCA cycle, Krebs cycle) is an important aerobic pathway for the final steps of the oxidation of carbohydrates and fatty acids. The cycle starts with acetyl-CoA, the activated form of acetate, derived from glycolysis and pyruvate oxidation for carbohydrates and from beta oxidation of fatty acids. The two-carbon acetyl group in acetyl-CoA is transferred to the four-carbon compound of oxaloacetate to form the six-carbon compound of citrate. In a series of reactions two carbons in citrate are oxidized to CO2 and the reaction pathway supplies NADH for use in the oxidative phosphorylation and other metabolic processes. The pathway also supplies important precursor metabolites including 2-oxoglutarate. At the end of the cycle the remaining four-carbon part is transformed back to oxaloacetate. According to the genome sequence data, many organisms seem to lack genes for the full cycle, but contain genes for specific segments.

Modules complete in this genome
Citrate cycle, first carbon oxidation, oxaloacetate => 2-oxoglutarate (M00010)
Citrate cycle, second carbon oxidation, 2-oxoglutarate => oxaloacetate (M00011)
Gluconeogenesis, oxaloacetate => fructose-6P (M00003)
Citrate cycle (TCA cycle, Krebs cycle) (M00009)
Pyruvate oxidation, pyruvate => acetyl-CoA (M00307)
Methylcitrate cycle (M00982)
